# Nucleotide excision repair - Curtobacterium poinsettiae
KEGG pathway cpon03420
Organism: Curtobacterium poinsettiae (Prokaryotes > Bacteria > Actinomycetota > Curtobacterium)
Genes are placed on KEGG's reference pathway by orthology. The organism may not use every step.
Only part of this genome's gene assignments is listed here.
Class: Genetic Information Processing > Replication and repair

Genes
- polA (N8D78_11945): DNA polymerase I [K02335; EC 2.7.7.7]
- uvrB (N8D78_11925): excinuclease ABC subunit B [K03702]
